Photosynthesis > photophosphorylation > photosystem II > PS-II complex > oxygen-evolving center (OEC) extrinsic components > component OEC23/PsbP
Fragaria vesca, MapMan bin assignment (PLAZA 5.0)

Identifier: 1.1.1.2.2.2
Parent bin: Photosynthesis > photophosphorylation > photosystem II > PS-II complex > oxygen-evolving center (OEC) extrinsic components

Genes assigned to this bin (1):
- FvH4_6g38900
